Organism: Streptomyces scabiei 87.22. Proteins placed by automatic annotation (unreviewed entries).

Sub-pathway: N(2)-acetyl-L-ornithine from L-glutamate
Step 1 of 4: amino-acid N-acetyltransferase (EC 2.3.1.1); glutamate N-acetyltransferase (EC 2.3.1.35). Genes: argJ (SCAB_74211, C9Z4K3)
  L-glutamate + acetyl-CoA = N-acetyl-L-glutamate + CoA + H(+) [RHEA:24292]
  N(2)-acetyl-L-ornithine + L-glutamate = N-acetyl-L-glutamate + L-ornithine [RHEA:15349]
Step 2 of 4: acetylglutamate kinase (EC 2.7.2.8). Genes: argB (SCAB_74221, C9Z4K4)
  N-acetyl-L-glutamate + ATP = N-acetyl-L-glutamyl 5-phosphate + ADP [RHEA:14629]
Step 3 of 4: N-acetyl-gamma-glutamyl-phosphate reductase (EC 1.2.1.38). Genes: argC (SCAB_74201, C9Z4K2)
  N-acetyl-L-glutamate 5-semialdehyde + phosphate + NADP(+) = N-acetyl-L-glutamyl 5-phosphate + NADPH + H(+) [RHEA:21588]
Step 4 of 4: acetylornithine transaminase (EC 2.6.1.11). Genes: argD (SCAB_74231, C9Z4K5)
  N(2)-acetyl-L-ornithine + 2-oxoglutarate = N-acetyl-L-glutamate 5-semialdehyde + L-glutamate [RHEA:18049]

Sub-pathway: carbamoyl phosphate from bicarbonate
Step 1 of 1: carbamoyl-phosphate synthase (glutamine-hydrolyzing) (EC 6.3.5.5). Genes: pyrAA (SCAB_75221, C9Z7K2)
  hydrogencarbonate + L-glutamine + 2 ATP + H2O = carbamoyl phosphate + L-glutamate + 2 ADP + phosphate + 2 H(+) [RHEA:18633]
  L-glutamine + H2O = L-glutamate + NH4(+) [RHEA:15889]
Step 1 of 1: carbamoyl-phosphate synthase (glutamine-hydrolyzing) (EC 6.3.5.5); carbamoyl-phosphate synthase (ammonia) (EC 6.3.4.16). Genes: pyrA (SCAB_75231, C9Z7K3)
  hydrogencarbonate + L-glutamine + 2 ATP + H2O = carbamoyl phosphate + L-glutamate + 2 ADP + phosphate + 2 H(+) [RHEA:18633]
  hydrogencarbonate + NH4(+) + 2 ATP = carbamoyl phosphate + 2 ADP + phosphate + 2 H(+) [RHEA:18029]

Sub-pathway: L-arginine from L-ornithine and carbamoyl phosphate
Step 2 of 3: argininosuccinate synthase (EC 6.3.4.5). Genes: argG (SCAB_44121, C9Z781)
  L-citrulline + L-aspartate + ATP = 2-(N(omega)-L-arginino)succinate + AMP + diphosphate + H(+) [RHEA:10932]
Step 3 of 3: argininosuccinate lyase (EC 4.3.2.1). Genes: argH (SCAB_74301, C9Z5Y7)
  2-(N(omega)-L-arginino)succinate = fumarate + L-arginine [RHEA:24020]

Not placed at a step:
Other members. Genes: argR (SCAB_74241, C9Z4K6)

Pathway: L-arginine biosynthesis (amino-acid biosynthesis) in Streptomyces scabiei 87.22.
